EMBL GEMs Facklamia ignava CCUG 37419: Alternate Carbon Metabolism
Organism: Facklamia ignava CCUG 37419
67 reactions and 39 genes.
The model file names no subsystems; reactions are grouped by the subsystem or pathway that their identifiers have in BiGG, VMH, KEGG or MetaCyc, so a group may be only a fragment of its pathway.

reaction | equation | compartment | EC | gene rule | PMID
12PPDt: S-Propane-1,2-diol facilitated transport | (S)-Propane-1,2-diol [extracellular space] ⇌ (S)-Propane-1,2-diol [cytosol] | several | - | - | -
5DGLCNR: 5-dehydro-D-gluconate reductase | 5-Dehydro-D-gluconate + H+ + Nicotinamide adenine dinucleotide phosphate - reduced ⇌ D-Gluconate + Nicotinamide adenine dinucleotide phosphate | cytosol | 1.1.1.69 | WP_006701264.1 | -
ACM6PH: N-acetylmuramate 6-phosphate hydrolase | N-acetylmuramate 6-phosphate + H2O → N-Acetyl-D-glucosamine 6-phosphate + D-Lactate | cytosol | 4.2.1.126 | WP_006701868.1 | -
AGDC: N-acetylglucosamine-6-phosphate deacetylase | N-Acetyl-D-glucosamine 6-phosphate + H2O → Acetate + D-Glucosamine 6-phosphate | cytosol | 3.5.1.25 | WP_006702200.1 | -
G6PDA: Glucosamine-6-phosphate deaminase | D-Glucosamine 6-phosphate + H2O → D-Fructose 6-phosphate + Ammonium | cytosol | 3.5.99.6 | WP_006700703.1 | -
F6PP: D-fructose 6-phosphate phosphatase | D-Fructose 6-phosphate + H2O → D-Fructose + Phosphate | cytosol | - | WP_006702013.1 | -
HEX7: Hexokinase (D-fructose:ATP) | ATP + D-Fructose → ADP + D-Fructose 6-phosphate + H+ | cytosol | 2.7.1.4 | WP_006701744.1 | -
MAN6PI: Mannose-6-phosphate isomerase | D-Mannose 6-phosphate ⇌ D-Fructose 6-phosphate | cytosol | 5.3.1.8 | WP_040443190.1 | -
AMANAPEr: N-acetylmannosamine 6-phosphate epimerase | N-Acetyl-D-mannosamine 6-phosphate ⇌ N-Acetyl-D-glucosamine 6-phosphate | cytosol | 5.1.3.9 | - | -
ADNUC: Adenosine hydrolase | Adenosine + H2O → Adenine + D-Ribose | cytosol | 3.2.2.8 | WP_006701990.1 | -
RBK: Ribokinase | ATP + D-Ribose → ADP + H+ + Alpha-D-Ribose 5-phosphate | cytosol | 2.7.1.15 | WP_006701630.1 | -
PPM: Phosphopentomutase | Alpha-D-Ribose 1-phosphate ⇌ Alpha-D-Ribose 5-phosphate | cytosol | 5.4.2, 5.4.2.2, 5.4.2.7 | WP_006701334.1 | -
R5PP: Ribose 5-phosphate phosphatase | H2O + Alpha-D-Ribose 5-phosphate → Phosphate + D-Ribose | cytosol | - | WP_006702013.1 | -
AMANK: N-acetyl-D-mannosamine kinase | N-Acetyl-D-mannosamine + ATP → N-Acetyl-D-mannosamine 6-phosphate + ADP + H+ | cytosol | 2.7.1.60 | WP_006701723.1 | -
ARABDI: L-fucose isomerase | D Arabinose ⇌ D-Ribulose | cytosol | 5.3.1.3 | WP_006701344.1 | -
ARAI: L-arabinose isomerase | L-Arabinose ⇌ L-Ribulose | cytosol | 5.3.1.4 | - | -
RBK_L1: L-ribulokinase (L-ribulose) | ATP + L-Ribulose → ADP + H+ + L-Ribulose 5-phosphate | cytosol | 2.7.1.16 | WP_006701634.1 | -
RBP4E: L-ribulose-phosphate 4-epimerase | L-Ribulose 5-phosphate ⇌ D-Xylulose 5-phosphate | cytosol | 5.1.3.4 | - | -
ARGDr: Arginine deiminase | L-Arginine + H2O → L-Citrulline + Ammonium | cytosol | 3.5.3.6 | WP_006701095.1 or WP_006701245.1 | -
CYTDH: Cytidine hydrolase | Cytidine + H2O → Cytosine + D-Ribose | cytosol | 3.2.2.8 | WP_006701990.1 | -
DRBK: Deoxyribokinase | ATP + Deoxyribose → 2-Deoxy-D-ribose 5-phosphate + ADP + H+ | cytosol | 2.7.1.15 | WP_006701630.1 | -
DRPA: Deoxyribose-phosphate aldolase | 2-Deoxy-D-ribose 5-phosphate → Acetaldehyde + Glyceraldehyde 3-phosphate | cytosol | 4.1.2.4 | WP_006701409.1 | -
TGBPA: Tagatose-bisphosphate aldolase | D-Tagatose 1,6-biphosphate ⇌ Dihydroxyacetone phosphate + Glyceraldehyde 3-phosphate | cytosol | 4.1.2.40 | - | -
ALKP: Alkaline phosphatase | Dihydroxyacetone phosphate + H2O → Dihydroxyacetone + Phosphate | cytosol | 3.1.3.2 | WP_006701712.1 | -
DHAPT: Dihydroxyacetone phosphotransferase | Dihydroxyacetone + Phosphoenolpyruvate → Dihydroxyacetone phosphate + Pyruvate | cytosol | 2.7.1.121 | - | -
G3PD2: Glycerol-3-phosphate dehydrogenase (NADP) | Glycerol 3-phosphate + Nicotinamide adenine dinucleotide phosphate ⇌ Dihydroxyacetone phosphate + H+ + Nicotinamide adenine dinucleotide phosphate - reduced | cytosol | 1.1.1.94 | WP_006701725.1 | -
PPM2: Phosphopentomutase 2 (deoxyribose) | 2-Deoxy-D-ribose 1-phosphate ⇌ 2-Deoxy-D-ribose 5-phosphate | cytosol | 5.4.2.7 | WP_006701334.1 | -
FAO4: Fatty acid oxidation (Butanoyl-CoA ) | Butanoyl-CoA + Flavin adenine dinucleotide oxidized + H2O + Nicotinamide adenine dinucleotide → Acetoacetyl-CoA + Flavin adenine dinucleotide reduced + H+ + Nicotinamide adenine dinucleotide - reduced | cytosol | - | - | -
FFSD: Beta-fructofuranosidase | H2O + Sucrose 6-phosphate → D-Fructose + D-Glucose 6-phosphate | cytosol | 3.2.1.26 | - | -
PGMT: Phosphoglucomutase | D-Glucose 1-phosphate ⇌ D-Glucose 6-phosphate | cytosol | 5.4.2.5 | WP_006700692.1 | -
TRE6PS: Alpha,alpha-trehalose-phosphate synthase (UDP-forming) | D-Glucose 6-phosphate + UDPglucose → H+ + Alpha,alpha'-Trehalose 6-phosphate + UDP | cytosol | 2.4.1.15 | - | -
TRE6PH: Trehalose-6-phosphate hydrolase | H2O + Alpha,alpha'-Trehalose 6-phosphate → D-Glucose 6-phosphate + D-Glucose | cytosol | 3.2.1.93 | WP_006700932.1 | -
FRUK: Fructose-1-phosphate kinase | ATP + D-Fructose 1-phosphate → ADP + D-Fructose 1,6-bisphosphate + H+ | cytosol | 2.7.1.56 | WP_006700934.1 or WP_006701527.1 | -
GALCTLO: L-galactonate oxidoreductase | L-Galactonate + Nicotinamide adenine dinucleotide → H+ + Nicotinamide adenine dinucleotide - reduced + D-Tagaturonate | cytosol | 1.1.1. | - | -
GUI2: Glucuronate isomerase (D-galacturonate) | D-Galacturonate ⇌ D-Tagaturonate | cytosol | 5.3.1.12 | WP_006701266.1 | -
GALKr: Galactokinase | ATP + D-Galactose ⇌ ADP + Alpha-D-Galactose 1-phosphate + H+ | cytosol | 2.7.1.6 | WP_006701774.1 | -
GALM2pp: Aldose-1-epimerase | Beta D-Galactose → D-Galactose | periplasm | 5.1.3.3 | WP_006701770.1 | -
GLTPD: Galactitol-1-phosphate dehydrogenase | Galactitol 1-phosphate + Nicotinamide adenine dinucleotide ⇌ H+ + Nicotinamide adenine dinucleotide - reduced + D-Tagatose 6-phosphate | cytosol | 1.1.1.251, 1.1.1. | - | -
PFK_2: Phosphofructokinase | ATP + D-Tagatose 6-phosphate → ADP + H+ + D-Tagatose 1,6-biphosphate | cytosol | 2.7.1.56 | WP_006701527.1 or WP_040443076.1 | -
GUI1: Glucuronate isomerase (D-glucuronate) | D-Glucuronate ⇌ D-Fructuronate | cytosol | 5.3.1.12 | WP_006701266.1 | -
MANAO: Mannonate oxidoreductase | D-Mannonate + Nicotinamide adenine dinucleotide ⇌ D-Fructuronate + H+ + Nicotinamide adenine dinucleotide - reduced | cytosol | 1.1.1.57 | - | -
HADPCOADH3: 3-hydroxyadipyl-CoA dehydrogenase (NAD+) | (3S)-3-Hydroxyadipyl-CoA + Nicotinamide adenine dinucleotide ⇌ H+ + Nicotinamide adenine dinucleotide - reduced + 3-Oxoadipyl-CoA | cytosol | 1.1.1.35 | - | -
HPYRRx: Hydroxypyruvate reductase (NADH) | H+ + Hydroxypyruvate + Nicotinamide adenine dinucleotide - reduced → (R)-Glycerate + Nicotinamide adenine dinucleotide | cytosol | 1.1.1.81 | WP_006701008.1 | -
INOSR: Ketoinositol reductase | Myo-Inositol + Nicotinamide adenine dinucleotide phosphate ⇌ H+ + Nicotinamide adenine dinucleotide phosphate - reduced + 2-Inosose | cytosol | - | - | -
MANPGH: 2-O-alpha-mannosyl-6-phosphate-D-glycerate hydrolase | H2O + 2(alpha-D-Mannosyl-6-phosphate)-D-glycerate → (R)-Glycerate + D-Mannose 6-phosphate | cytosol | 3.2.1.170 | WP_006701749.1 | -
MN6PP: Mannose 6-phosphate phosphatase | H2O + D-Mannose 6-phosphate → D-Mannose + Phosphate | cytosol | - | WP_006702013.1 | -
HEX4: Hexokinase (D-mannose:ATP) | ATP + D-Mannose → ADP + H+ + D-Mannose 6-phosphate | cytosol | 2.7.1.7 | - | -
PMANM: Phosphomannomutase | D-Mannose 1-phosphate ⇌ D-Mannose 6-phosphate | cytosol | 5.4.2.8 | WP_006701727.1 | -
MNNH: D-mannonate hydrolyase | D-Mannonate → 2-Dehydro-3-deoxy-D-gluconate + H2O | cytosol | 4.2.1.8 | WP_006701265.1 | -
DDGLK: 2-dehydro-3-deoxygluconokinase | 2-Dehydro-3-deoxy-D-gluconate + ATP → 2-Dehydro-3-deoxy-D-gluconate 6-phosphate + ADP + H+ | cytosol | 2.7.1.45 | WP_006701527.1 | -
UDPG4E: UDPglucose 4-epimerase | UDPglucose ⇌ UDPgalactose | cytosol | 5.1.3.2 | WP_006700905.1 or WP_040442998.1 or WP_040443197.1 or WP_083857182.1 | -
URIH: Uridine hydrolase | H2O + Uridine → D-Ribose + Uracil | cytosol | 3.2.2.3 | WP_006701990.1 | -
ACCOAL: Acetate-CoA ligase (ADP-forming) | ATP + Coenzyme A + Propionate (n-C3:0) → ADP + Phosphate + Propanoyl-CoA | cytosol | 6.2.1.13 | - | -
PTA2: Phosphate acetyltransferase | Phosphate + Propanoyl-CoA → Coenzyme A + Propanoyl phosphate | cytosol | 2.3.1.8 | WP_006700896.1 | -
PPAKr: Propionate kinase | ADP + Propanoyl phosphate ⇌ ATP + Propionate (n-C3:0) | cytosol | 2.7.2.15 | WP_006701097.1 | -
AMALT1: Amylomaltase (maltotriose) | Maltose + Maltotriose → D-Glucose + Maltotetraose | cytosol | 2.4.1.25 | WP_006702096.1 | -
AMALT2: Amylomaltase (maltotetraose) | Maltose + Maltotetraose → D-Glucose + Maltopentaose | cytosol | 2.4.1.25 | WP_006702096.1 | -
AMALT3: Amylomaltase (maltopentaose) | Maltose + Maltopentaose → D-Glucose + Maltohexaose | cytosol | 2.4.1.25 | WP_006702096.1 | -
AMALT4: Amylomaltase (maltohexaose) | Maltose + Maltohexaose → D-Glucose + Maltoheptaose | cytosol | 2.4.1.25 | WP_006702096.1 | -
MLTP3: Maltodextrin phosphorylase (maltoheptaose) | Maltoheptaose + Phosphate ⇌ D-Glucose 1-phosphate + Maltohexaose | cytosol | 2.4.1.1 | WP_006702097.1 | -
MLTP1: Maltodextrin phosphorylase (maltopentaose) | Maltopentaose + Phosphate ⇌ D-Glucose 1-phosphate + Maltotetraose | cytosol | 2.4.1.1 | WP_006702097.1 | -
MLTP2: Maltodextrin phosphorylase (maltohexaose) | Maltohexaose + Phosphate ⇌ D-Glucose 1-phosphate + Maltopentaose | cytosol | 2.4.1.1 | WP_006702097.1 | -
MLTG3: Maltodextrin glucosidase (maltopentaose) | H2O + Maltopentaose → D-Glucose + Maltotetraose | cytosol | 3.2.1.74 | - | -
MLTG2: Maltodextrin glucosidase (maltotetraose) | H2O + Maltotetraose → D-Glucose + Maltotriose | cytosol | - | - | -
MLTG4: Maltodextrin glucosidase (maltohexaose) | H2O + Maltohexaose → D-Glucose + Maltopentaose | cytosol | 3.2.1.20 | - | -
G3PT: Glycerol-3-phosphatase | Glycerol 3-phosphate + H2O → Glycerol + Phosphate | cytosol | 3.1.3.21 | WP_006702013.1 | -
GLYK: Glycerol kinase | ATP + Glycerol → ADP + Glycerol 3-phosphate + H+ | cytosol | 2.7.1.30 | WP_040443005.1 | -